Organism: Myotis brandtii. Proteins placed by automatic annotation (unreviewed entries).

Member: medium-chain acyl-CoA dehydrogenase (EC 1.3.8.7). Genes: D623_10032429 (S7N2Q0)
  hexanoyl-CoA + oxidized [electron-transfer flavoprotein] + H(+) = (2E)-hexenoyl-CoA + reduced [electron-transfer flavoprotein] [RHEA:43464]
  oxidized [electron-transfer flavoprotein] + hexadecanoyl-CoA + H(+) = (2E)-hexadecenoyl-CoA + reduced [electron-transfer flavoprotein] [RHEA:43448]
  tetradecanoyl-CoA + oxidized [electron-transfer flavoprotein] + H(+) = (2E)-tetradecenoyl-CoA + reduced [electron-transfer flavoprotein] [RHEA:47316]
  dodecanoyl-CoA + oxidized [electron-transfer flavoprotein] + H(+) = (2E)-dodecenoyl-CoA + reduced [electron-transfer flavoprotein] [RHEA:47296]
  a medium-chain 2,3-saturated fatty acyl-CoA + oxidized [electron-transfer flavoprotein] + H(+) = a medium-chain (2E)-enoyl-CoA + reduced [electron-transfer flavoprotein] [RHEA:14477]
  pentanoyl-CoA + oxidized [electron-transfer flavoprotein] + H(+) = (2E)-pentenoyl-CoA + reduced [electron-transfer flavoprotein] [RHEA:43456]
  decanoyl-CoA + oxidized [electron-transfer flavoprotein] + H(+) = (2E)-decenoyl-CoA + reduced [electron-transfer flavoprotein] [RHEA:48176]
  octanoyl-CoA + oxidized [electron-transfer flavoprotein] + H(+) = (2E)-octenoyl-CoA + reduced [electron-transfer flavoprotein] [RHEA:48180]
Member: long-chain-acyl-CoA dehydrogenase (EC 1.3.8.8). Genes: D623_10028361 (S7N8Z4)
  hexanoyl-CoA + oxidized [electron-transfer flavoprotein] + H(+) = (2E)-hexenoyl-CoA + reduced [electron-transfer flavoprotein] [RHEA:43464]
  oxidized [electron-transfer flavoprotein] + hexadecanoyl-CoA + H(+) = (2E)-hexadecenoyl-CoA + reduced [electron-transfer flavoprotein] [RHEA:43448]
  tetradecanoyl-CoA + oxidized [electron-transfer flavoprotein] + H(+) = (2E)-tetradecenoyl-CoA + reduced [electron-transfer flavoprotein] [RHEA:47316]
  dodecanoyl-CoA + oxidized [electron-transfer flavoprotein] + H(+) = (2E)-dodecenoyl-CoA + reduced [electron-transfer flavoprotein] [RHEA:47296]
  decanoyl-CoA + oxidized [electron-transfer flavoprotein] + H(+) = (2E)-decenoyl-CoA + reduced [electron-transfer flavoprotein] [RHEA:48176]
  octanoyl-CoA + oxidized [electron-transfer flavoprotein] + H(+) = (2E)-octenoyl-CoA + reduced [electron-transfer flavoprotein] [RHEA:48180]
  oxidized [electron-transfer flavoprotein] + (9Z)-octadecenoyl-CoA + H(+) = (2E,9Z)-octadecadienoyl-CoA + reduced [electron-transfer flavoprotein] [RHEA:47300]
  eicosanoyl-CoA + oxidized [electron-transfer flavoprotein] + H(+) = (2E)-eicosenoyl-CoA + reduced [electron-transfer flavoprotein] [RHEA:47236]
  octadecanoyl-CoA + oxidized [electron-transfer flavoprotein] + H(+) = (2E)-octadecenoyl-CoA + reduced [electron-transfer flavoprotein] [RHEA:47240]
  a long-chain 2,3-saturated fatty acyl-CoA + oxidized [electron-transfer flavoprotein] + H(+) = a long-chain (2E)-enoyl-CoA + reduced [electron-transfer flavoprotein] [RHEA:17721]
  docosanoyl-CoA + oxidized [electron-transfer flavoprotein] + H(+) = (2E)-docosenoyl-CoA + reduced [electron-transfer flavoprotein] [RHEA:47228]
  (5Z)-tetradecenoyl-CoA + oxidized [electron-transfer flavoprotein] + H(+) = (2E,5Z)-tetradecadienoyl-CoA + reduced [electron-transfer flavoprotein] [RHEA:47448]
  tetracosanoyl-CoA + oxidized [electron-transfer flavoprotein] + H(+) = (2E)-tetracosenoyl-CoA + reduced [electron-transfer flavoprotein] [RHEA:47232]

Pathway: mitochondrial fatty acid beta-oxidation (lipid metabolism) in Myotis brandtii.
